Organism: Ventosimonas gracilis. Proteins placed by automatic annotation (unreviewed entries).

Sub-pathway: pyridoxine 5'-phosphate from D-erythrose 4-phosphate
Step 2 of 5: 4-phosphoerythronate dehydrogenase (EC 1.1.1.290). Genes: pdxB (AXE65_05070, A0A139SPB5)
  4-phospho-D-erythronate + NAD(+) = (R)-3-hydroxy-2-oxo-4-phosphooxybutanoate + NADH + H(+) [RHEA:18829]
Step 3 of 5: phosphoserine transaminase (EC 2.6.1.52). Genes: serC (AXE65_02750, A0A139STG8)
  O-phospho-L-serine + 2-oxoglutarate = 3-phosphooxypyruvate + L-glutamate [RHEA:14329]
  4-(phosphooxy)-L-threonine + 2-oxoglutarate = (R)-3-hydroxy-2-oxo-4-phosphooxybutanoate + L-glutamate [RHEA:16573]
Step 4 of 5: 4-hydroxythreonine-4-phosphate dehydrogenase (EC 1.1.1.262). Genes: pdxA (AXE65_02735, A0A139STI6)
  4-(phosphooxy)-L-threonine + NAD(+) = 3-amino-2-oxopropyl phosphate + CO2 + NADH [RHEA:32275]
Step 5 of 5: pyridoxine 5'-phosphate synthase (EC 2.6.99.2). Genes: pdxJ (AXE65_10715, A0A139SXD3)
  3-amino-2-oxopropyl phosphate + 1-deoxy-D-xylulose 5-phosphate = pyridoxine 5'-phosphate + phosphate + 2 H2O + H(+) [RHEA:15265]

Pathway: pyridoxine 5'-phosphate biosynthesis (cofactor biosynthesis) in Ventosimonas gracilis.
